FAD biosynthesis in Streptomyces tsukubensis NRRL18488

Class: Cofactor biosynthesis. Proteins placed by automatic annotation (unreviewed entries).

Sub-pathway: FAD from FMN
Step 1 of 1: FAD synthase (EC 2.7.7.2); riboflavin kinase (EC 2.7.1.26). Genes: STSU_008360 (I2N7A4)
  FMN + ATP + H(+) = FAD + diphosphate [RHEA:17237]
  riboflavin + ATP = FMN + ADP + H(+) [RHEA:14357]
